Thhalv10014086m.g targets
Eutrema salsugineum, PlantRegMap

Method: promoter motif matches that lie in conserved elements or pass the FunTFBS conservation filter

Targets with a functional binding site (FunTFBS) (32):
Thhalv10000555m.g, Thhalv10000866m.g, Thhalv10001367m.g, Thhalv10001404m.g, Thhalv10003303m.g, Thhalv10004150m.g, Thhalv10004219m.g, Thhalv10005021m.g, Thhalv10005854m.g, Thhalv10006741m.g, Thhalv10007432m.g, Thhalv10008359m.g, Thhalv10010279m.g, Thhalv10010353m.g, Thhalv10010558m.g, Thhalv10011486m.g, Thhalv10011683m.g, Thhalv10013999m.g, Thhalv10016545m.g, Thhalv10016752m.g, Thhalv10017163m.g, Thhalv10017469m.g, Thhalv10019316m.g, Thhalv10020604m.g, Thhalv10021548m.g,
Thhalv10022784m.g, Thhalv10022986m.g, Thhalv10023740m.g, Thhalv10024097m.g, Thhalv10025417m.g, Thhalv10026334m.g, Thhalv10026588m.g

Targets with a motif in a conserved element (194):
Thhalv10000037m.g, Thhalv10000054m.g, Thhalv10000079m.g, Thhalv10000560m.g, Thhalv10000588m.g, Thhalv10000961m.g, Thhalv10001099m.g, Thhalv10001200m.g, Thhalv10001208m.g, Thhalv10001334m.g, Thhalv10001481m.g, Thhalv10001567m.g, Thhalv10001804m.g, Thhalv10002397m.g, Thhalv10002557m.g, Thhalv10002901m.g, Thhalv10003028m.g, Thhalv10003586m.g, Thhalv10003730m.g, Thhalv10004077m.g, Thhalv10004097m.g, Thhalv10004145m.g, Thhalv10004174m.g, Thhalv10004400m.g, Thhalv10004561m.g,
Thhalv10004932m.g, Thhalv10005176m.g, Thhalv10005288m.g, Thhalv10005334m.g, Thhalv10005423m.g, Thhalv10005901m.g, Thhalv10006045m.g, Thhalv10006234m.g, Thhalv10006890m.g, Thhalv10007146m.g, Thhalv10007237m.g, Thhalv10007319m.g, Thhalv10007380m.g, Thhalv10007399m.g, Thhalv10007414m.g, Thhalv10007612m.g, Thhalv10007893m.g, Thhalv10008092m.g, Thhalv10008111m.g, Thhalv10008131m.g, Thhalv10008334m.g, Thhalv10008513m.g, Thhalv10008620m.g, Thhalv10008634m.g, Thhalv10008755m.g,
Thhalv10008792m.g, Thhalv10009332m.g, Thhalv10009374m.g, Thhalv10009742m.g, Thhalv10009770m.g, Thhalv10009788m.g, Thhalv10009929m.g, Thhalv10009953m.g, Thhalv10010059m.g, Thhalv10010148m.g, Thhalv10010153m.g, Thhalv10010261m.g, Thhalv10010298m.g, Thhalv10010329m.g, Thhalv10010428m.g, Thhalv10010500m.g, Thhalv10010603m.g, Thhalv10010813m.g, Thhalv10011022m.g, Thhalv10011071m.g, Thhalv10011318m.g, Thhalv10011357m.g, Thhalv10012246m.g, Thhalv10012614m.g, Thhalv10012649m.g,
Thhalv10012674m.g, Thhalv10012748m.g, Thhalv10012881m.g, Thhalv10013101m.g, Thhalv10013104m.g, Thhalv10013135m.g, Thhalv10013319m.g, Thhalv10013507m.g, Thhalv10013741m.g, Thhalv10013817m.g, Thhalv10013948m.g, Thhalv10014082m.g, Thhalv10014113m.g, Thhalv10014118m.g, Thhalv10014242m.g, Thhalv10014523m.g, Thhalv10014688m.g, Thhalv10014752m.g, Thhalv10014771m.g, Thhalv10014784m.g, Thhalv10014918m.g, Thhalv10014996m.g, Thhalv10015207m.g, Thhalv10015313m.g, Thhalv10015384m.g,
Thhalv10015675m.g, Thhalv10015681m.g, Thhalv10015905m.g, Thhalv10015911m.g, Thhalv10016085m.g, Thhalv10016163m.g, Thhalv10016295m.g, Thhalv10016314m.g, Thhalv10016449m.g, Thhalv10016538m.g, Thhalv10016551m.g, Thhalv10016667m.g, Thhalv10016774m.g, Thhalv10016784m.g, Thhalv10016802m.g, Thhalv10016956m.g, Thhalv10017228m.g, Thhalv10017347m.g, Thhalv10017383m.g, Thhalv10017407m.g, Thhalv10017720m.g, Thhalv10017808m.g, Thhalv10018136m.g, Thhalv10018166m.g, Thhalv10018291m.g,
Thhalv10018408m.g, Thhalv10018411m.g, Thhalv10018758m.g, Thhalv10018826m.g, Thhalv10019478m.g, Thhalv10019618m.g, Thhalv10019695m.g, Thhalv10019816m.g, Thhalv10019825m.g, Thhalv10020270m.g, Thhalv10020287m.g, Thhalv10020306m.g, Thhalv10020353m.g, Thhalv10020431m.g, Thhalv10020761m.g, Thhalv10020977m.g, Thhalv10020994m.g, Thhalv10021016m.g, Thhalv10021067m.g, Thhalv10021075m.g, Thhalv10021209m.g, Thhalv10021473m.g, Thhalv10021595m.g, Thhalv10021662m.g, Thhalv10021756m.g,
Thhalv10021768m.g, Thhalv10022040m.g, Thhalv10022462m.g, Thhalv10022527m.g, Thhalv10022722m.g, Thhalv10022975m.g, Thhalv10023240m.g, Thhalv10023259m.g, Thhalv10023478m.g, Thhalv10023636m.g, Thhalv10023644m.g, Thhalv10024191m.g, Thhalv10024266m.g, Thhalv10024358m.g, Thhalv10024384m.g, Thhalv10024459m.g, Thhalv10024537m.g, Thhalv10024923m.g, Thhalv10024982m.g, Thhalv10025097m.g, Thhalv10025278m.g, Thhalv10025433m.g, Thhalv10025537m.g, Thhalv10025652m.g, Thhalv10025672m.g,
Thhalv10025680m.g, Thhalv10025698m.g, Thhalv10025805m.g, Thhalv10025910m.g, Thhalv10026027m.g, Thhalv10026028m.g, Thhalv10026595m.g, Thhalv10026620m.g, Thhalv10026711m.g, Thhalv10026864m.g, Thhalv10027064m.g, Thhalv10027656m.g, Thhalv10027932m.g, Thhalv10028213m.g, Thhalv10028477m.g, Thhalv10028698m.g, Thhalv10028731m.g, Thhalv10029081m.g, Thhalv10029241m.g
